# Taurine and hypotaurine metabolism - Gallibacterium salpingitidis
KEGG pathway gss00430
Organism: Gallibacterium salpingitidis (Prokaryotes > Bacteria > other Gammaproteobacteria > Gallibacterium)
Derived from the reference map by orthology, which does not show that the pathway is active here.
Class: Metabolism > Metabolism of other amino acids

[Phosphate acetyltransferase-acetate kinase pathway, acetyl-CoA => acetate (module M00579, complete in this genome)]
Step 1: Acetyl-CoA <=> Acetyl phosphate. Acetyl-CoA + Orthophosphate <=> CoA + Acetyl phosphate (R00230, EC 2.3.1.8). Catalysed by phosphate acetyltransferase: pta (NYR30_05155).
Step 2: Acetyl phosphate <=> Acetate. ATP + Acetate <=> ADP + Acetyl phosphate (R00315, EC 2.7.2.1). Catalysed by acetate kinase: NYR30_05150.

[Further reactions]
* Taurine => 5-L-Glutamyl-taurine. (5-L-Glutamyl)-peptide + Taurine <=> Peptide + 5-L-Glutamyl-taurine (R01687, EC 2.3.2.2). Catalysed by gamma-glutamyltranspeptidase / glutathione hydrolase: ggt (NYR30_02495), ggt (NYR30_03740).

[Modules complete in this genome]
* Phosphate acetyltransferase-acetate kinase pathway, acetyl-CoA => acetate (M00579)
